Organism: Mus musculus (translated from human by orthology)
Evidence: text mining, prediction, high-throughput screens or automatic expansion of pathway diagrams; not curated as such by hand

Text-mined or predicted regulation:
- Foxa1 (Hepatocyte nuclear factor 3-alpha) regulates transcription of [this gene product] [PAZAR, DoRothEA confidence D; PMID 21572391]
- Transcription factors without a cited paper, each regulates transcription of [this gene product]: Cebpa, Ctcf, E2f1, Gata2, Gata3, Prdm14, Runx1, Stat1, Tal1, Tfap2c, Tp53 [PAZAR, DoRothEA confidence D]; Esr1 [ARACNe-GTEx, PAZAR, DoRothEA confidence D]; Hes1, Hif1a, Klf3, Pcgf2, Smad4 [ReMap, DoRothEA confidence D]

Target: A830018L16Rik
Identifier: B2RQF6